Organism: Lotus japonicus
Source: MapMan bin assignment (PLAZA 5.0)

Genes assigned to this bin (1):
- Lj6g0024588

MapMan bin: Chromatin organisation > DNA methylation > ROS1-mediated DNA demethylation > ROS1-recruitment complex > transposon-derived factor HDP1
Identifier: 12.5.3.2.4
Parent bin: Chromatin organisation > DNA methylation > ROS1-mediated DNA demethylation > ROS1-recruitment complex
